Arginine biosynthesis in Periweissella cryptocerci 26KH-42

Genome GCF_004358325.1 (Bacilli); 6 of 12 orthologous groups present.

- ArgE, Acetylornithine deacetylase (COG0624; EC 3.5.1.16): EQG49_RS01795 (WP_133362362.1, 379 aa), EQG49_RS04890 (WP_133362927.1, 458 aa), EQG49_RS09590 (WP_133363771.1, 471 aa)
  N(2)-acetyl-L-ornithine + H2O = L-ornithine + acetate
- CarA, Carbamoylphosphate synthase small subunit (COG0505; EC 6.3.5.5): EQG49_RS10150 (WP_133363874.1, 362 aa), EQG49_RS12375 (WP_133364271.1, 358 aa)
  hydrogencarbonate + L-glutamine + 2 ATP + H2O = carbamoyl phosphate + L-glutamate + 2 ADP + phosphate + 2 H(+)
- CarB, Carbamoylphosphate synthase large subunit (COG0458; EC 6.3.5.5): EQG49_RS10155 (WP_133363875.1, 1057 aa), EQG49_RS12380 (WP_133364272.1, 829 aa)
  hydrogencarbonate + L-glutamine + 2 ATP + H2O = carbamoyl phosphate + L-glutamate + 2 ADP + phosphate + 2 H(+)
- ArgF, Ornithine carbamoyltransferase (COG0078; EC 2.1.3.3): EQG49_RS09160 (WP_133363705.1, 340 aa)
  carbamoyl phosphate + L-ornithine = L-citrulline + phosphate + H(+)
- ArgG, Argininosuccinate synthase (COG0137; EC 6.3.4.5): EQG49_RS13040 (WP_133364398.1, 408 aa)
  L-citrulline + L-aspartate + ATP = 2-(N(omega)-L-arginino)succinate + AMP + diphosphate + H(+)
- ArgH, Argininosuccinate lyase (COG0165; EC 4.3.2.1): EQG49_RS13045 (WP_133364399.1, 460 aa)
  2-(N(omega)-L-arginino)succinate = fumarate + L-arginine
Not found in this genome: ArgA (COG1246), ArgJ (COG1364), ArgB (COG0548), ArgC (COG0002), ArgD (COG0160), ArgD (COG4992)
